fructose 2,6-bisphosphate biosynthesis

Organism: Eucalyptus grandis
Source: EgrandisCyc enzyme list, placed on PMN pathways by enzyme name (computationally predicted pathway/genome database)

Identifier: PWY66-423
Pathway class: Metabolic Regulator Biosynthesis
Evidence in the reference record: computational

Summary (from the reference record of this pathway):
General Background Fructose-2,6-bisphosphate is a potent allosteric regulator with dual simultaneous functions. It is an activator of phosphofructokinase and an inhibitor of fructose-1,6-bisphosphatase, the key rate-limiting enzymes of glycolysis and gluconeogenesis, respectively [PMID 1657152, 8393580, 7574501]. In plants β-D-fructose 2,6-bisphosphate is a key regulator of primary carbohydrate metabolism in photosynthetic tissues [PMID 10899575]. An increased concentration of intracellular β-D-fructose 2,6-bisphosphate increases glycolytic flux, while at low concentrations of the metabolite, there is a net increase in gluconeogenic flux [PMID 12379646]. The metabolic role of β-D-fructose 2,6-bisphosphate has great potential for therapeutic intervention in type II diabetes [PMID 11165514]. About this Pathway Mammals and plants have bifunctional 6-phosphofructo-2-kinase/fructose-2,6-bisphosphatases (PFK/FBPases) that catalyze both the synthesis and degradation of β-D-fructose 2,6-bisphosphate due to two independent catalytic domains in a single polypeptide chain. The kinase domain is localized within the amino-terminal part of the enzyme, and the bisphosphatase domain is in the carboxy-terminal region [PMID 16839880].TIGAR, a novel p53-inducible protein, only catalyzes the dephosphorylation of β-D-fructose 2,6-bisphosphate. In fungi two different enzymes catalyze the two functions. It has been suggested that the primary role of the enzyme is protection against oxidative stress [PMID 16839880]. It increases flux through gluconeogenesis, which increases the isomerization of β-D-fructofuranose 6-phosphate to D-glucopyranose 6-phosphate. The latter metabolite is diverted into the pentose phosphate pathway resulting in the generation of NADPH required for glutathione-peroxide redox reactions and glutathione-glutaredoxin redox reactions and production of glutathione, an important anti-oxidant.

Reactions in order:
1. H2O + β-D-fructose 2,6-bisphosphate => phosphate + β-D-fructofuranose 6-phosphate (EC 3.1.3.46; 3.1.3.46-RXN)
   enzyme: fructose-2,6-bisphosphatase, encoded by Eucgr.G01940, Eucgr.B00368, Eucgr.E00644, Eucgr.J01899
   follows step 2
2. β-D-fructofuranose 6-phosphate + ATP => H+ + β-D-fructose 2,6-bisphosphate + ADP (EC 2.7.1.105; 6-PHOSPHOFRUCTO-2-KINASE-RXN)
   enzyme: fructose-6P, 2 kinase, encoded by Eucgr.E00644, Eucgr.J01899

Genes (4): Eucgr.G01940, Eucgr.B00368, Eucgr.E00644, Eucgr.J01899
